# Oxidative phosphorylation - Thermofilum pendens
KEGG pathway tpe00190
Organism: Thermofilum pendens (Prokaryotes > Archaea > Thermoproteota > Thermofilum)
Projected from a reference pathway through KEGG orthologs, so not all of it need apply to this organism.
Class: Metabolism > Energy metabolism

## Reactions
- Succinate + Quinone => Fumarate + Hydroquinone. Quinone + Succinate <=> Hydroquinone + Fumarate (R02164, EC 1.3.5.1). Catalysed by succinate dehydrogenase iron-sulfur subunit: Tpen_1126; succinate dehydrogenase cytochrome b subunit: Tpen_1125; succinate dehydrogenase membrane anchor subunit: Tpen_1124.
- Ubiquinone + NADH + H+ => Ubiquinol + NAD+. Ubiquinone + NADH + H+ + 4 H+ <=> Ubiquinol + NAD+ + 4 H+ (R11945, EC 7.1.1.2). Catalysed by NADH-quinone oxidoreductase subunit A: Tpen_1078; NADH-quinone oxidoreductase subunit B: Tpen_1079; NADH-quinone oxidoreductase subunit C: Tpen_1080; NADH-quinone oxidoreductase subunit D: Tpen_1081; NADH-quinone oxidoreductase subunit H: Tpen_1073, Tpen_1082; NADH-quinone oxidoreductase subunit I: Tpen_1083; NADH-quinone oxidoreductase subunit J: Tpen_1084; NADH-quinone oxidoreductase subunit K: Tpen_1085; NADH-quinone oxidoreductase subunit L: Tpen_1076, Tpen_1087; NADH-quinone oxidoreductase subunit M: Tpen_1086; NADH-quinone oxidoreductase subunit N: Tpen_1088, Tpen_1077; NAD(P)H-quinone oxidoreductase subunit 4L: Tpen_1075.

## Other genes on the map
- Tpen_0226: FAD-dependent pyridine nucleotide-disulphide oxidoreductase [K03885; EC 1.6.5.9]
- Tpen_1040: protoheme IX farnesyltransferase [K02257; EC 2.5.1.141]
- Tpen_1505: Cytochrome bd-type quinol oxidase subunit 1-like protein [K00425; EC 7.1.1.7]
- Tpen_1506: cytochrome bd ubiquinol oxidase, subunit I [K00425; EC 7.1.1.7]
- Tpen_0342: Sodium-transporting two-sector ATPase [K02117; EC 7.1.2.2, 7.2.2.1]
- Tpen_0341: Sodium-transporting two-sector ATPase [K02118]
- Tpen_0340: V-type ATPase, D subunit [K02120]
- Tpen_0813: H+-transporting two-sector ATPase, E subunit [K02121]
- Tpen_0812: V-type H+-transporting ATPase subunit E [K02107]
- Tpen_0337: V-type ATPase, 116 kDa subunit [K02123]
- Tpen_0338: H+-transporting two-sector ATPase, C subunit [K02124]
- Tpen_1427: plasma-membrane proton-efflux P-type ATPase [K01535; EC 7.1.2.1]
- Tpen_0136: Inorganic diphosphatase [K01507; EC 3.6.1.1]
